Nicotinate and nicotinamide metabolism in unclassified Bacteroides (metagenomic species pangenome msp_1207)
Subsystem of Gut microbiome atlas model msp_1207, a genome-scale metabolic model of unclassified Bacteroides (metagenomic species pangenome msp_1207). It holds 13 reactions.
The model file names no subsystems; reactions are grouped by the subsystem or pathway that their identifiers have in BiGG, VMH, KEGG or MetaCyc, so a group may be only a fragment of its pathway.

1. NAD+ phosphohydrolase, EC 3.6.1.22, 3.6.1.9
   H2O + NAD => AMP + Nicotinamide ribonucleotide  (cytosol)

2. ATP:nicotinamide-nucleotide adenylyltransferase, EC 2.7.7.1, 2.7.7.18
   ATP + Nicotinamide ribonucleotide <=> NAD + PPi  (cytosol)

3. Nicotinamide-D-ribonucleotide amidohydrolase, EC 3.5.1.42
   H2O + Nicotinamide ribonucleotide => NH3 + Nicotinate ribonucleotide  (cytosol)

4. ATP:nicotinamide-nucleotide adenylyltransferase, EC 2.7.7.1, 2.7.7.18
   ATP + Nicotinate ribonucleotide <=> PPi + Deamido-NAD  (cytosol)

5. Deamido-NAD+:L-glutamine amido-ligase (AMP-forming), EC 6.3.5.1
   H2O + ATP + L-Glutamine + Deamido-NAD => NAD + PPi + AMP + L-Glutamate  (cytosol)

6. Deamino-NAD+ nucleotidohydrolase, EC 3.6.1.9, 3.6.1.22
   H2O + Deamido-NAD => AMP + Nicotinate ribonucleotide  (cytosol)

7. Nicotinate D-ribonucleotide phosphohydrolase, EC 3.1.3.5
   H2O + Nicotinate ribonucleotide => Phosphate + H+ + Nicotinate D-ribonucleoside  (cytosol)

8. Nicotinate-nucleotide:pyrophosphate phosphoribosyltransferase, EC 2.4.2.19
   CO2 + PPi + Nicotinate ribonucleotide <=> 2 H+ + PRPP + Quinolinate  (cytosol)

9. Nicotinamide ribonucleotide phosphohydrolase, EC 3.1.3.5
   H2O + Nicotinamide ribonucleotide => Phosphate + H+ + N-Ribosylnicotinamide  (cytosol)

10. ATP:NAD+ 2'-phosphotransferase, EC 2.7.1.23
   ATP + NAD => NADP + ADP  (cytosol)

11. L-aspartate oxidase, EC 1.4.3.16
   O2 + L-Aspartate => H2O2 + H+ + Iminoaspartate  (cytosol)

12. quinolinate synthase, EC 2.5.1.72
   Glycerone-phosphate + Iminoaspartate => 2 H2O + Phosphate + H+ + Quinolinate  (cytosol)

13. Nicotinamide amidohydrolase, EC 3.5.1.19
   H2O + Nicotinamide => NH3 + Niacin  (cytosol)